Purine catabolism in Photobacterium phosphoreum
Subsystem of Photobacterium_phosphoreum_A12_bc58_testmultiplegenomes (TheMEMOLab/SalmonMicrobialGenomeAtlas_SMGA), a genome-scale metabolic model of Photobacterium phosphoreum. It holds 11 reactions and 19 genes.

reaction | equation | compartment | EC | gene rule | PMID
ADA: Adenosine Deaminase | Adenosine + H2O + H+ -> Inosine + Ammonium | cytosol | 3.5.4.4 | Photobacterium_phosphoreum_A12_bc58__testmultiplegenomes.RAST.CDS.758 | -
PUNP5: Purine-Nucleoside Phosphorylase (Inosine) | Inosine + phosphate <-> Hypoxanthine + alpha-D-Ribose 1-phosphate | cytosol | 2.4.2.1, 2.4.2.15 | Photobacterium_phosphoreum_A12_bc58__testmultiplegenomes.RAST.CDS.3110 or Photobacterium_phosphoreum_A12_bc58__testmultiplegenomes.RAST.CDS.3371 or Photobacterium_phosphoreum_A12_bc58__testmultiplegenomes.RAST.CDS.1219 or Photobacterium_phosphoreum_A12_bc58__testmultiplegenomes.RAST.CDS.3871 | -
PUNP6: Purine-Nucleoside Phosphorylase (Deoxyinosine) | Deoxyinosine + phosphate <-> 2-Deoxy-D-ribose 1-phosphate + Hypoxanthine | cytosol | 2.4.2.1, 2.4.2.4 | Photobacterium_phosphoreum_A12_bc58__testmultiplegenomes.RAST.CDS.3871 or Photobacterium_phosphoreum_A12_bc58__testmultiplegenomes.RAST.CDS.1219 or Photobacterium_phosphoreum_A12_bc58__testmultiplegenomes.RAST.CDS.3110 or Photobacterium_phosphoreum_A12_bc58__testmultiplegenomes.RAST.CDS.3371 | -
PUNP2: Purine-Nucleoside Phosphorylase (Deoxyadenosine) | 2-deoxyadenosine + phosphate <-> 2-Deoxy-D-ribose 1-phosphate + Adenine | cytosol | 2.4.2.1 | Photobacterium_phosphoreum_A12_bc58__testmultiplegenomes.RAST.CDS.3110 or Photobacterium_phosphoreum_A12_bc58__testmultiplegenomes.RAST.CDS.3371 or Photobacterium_phosphoreum_A12_bc58__testmultiplegenomes.RAST.CDS.1219 or Photobacterium_phosphoreum_A12_bc58__testmultiplegenomes.RAST.CDS.3871 | -
PUNP4: Purine-Nucleoside Phosphorylase (Deoxyguanosine) | Deoxyguanosine + phosphate <-> 2-Deoxy-D-ribose 1-phosphate + Guanine | cytosol | 2.4.2.1, 2.4.2.4 | Photobacterium_phosphoreum_A12_bc58__testmultiplegenomes.RAST.CDS.3371 or Photobacterium_phosphoreum_A12_bc58__testmultiplegenomes.RAST.CDS.3110 or Photobacterium_phosphoreum_A12_bc58__testmultiplegenomes.RAST.CDS.1219 or Photobacterium_phosphoreum_A12_bc58__testmultiplegenomes.RAST.CDS.3871 | -
GUAD: Guanine Deaminase | Guanine + H2O + H+ -> Ammonium + Xanthine | cytosol | 3.5.4.3 | Photobacterium_phosphoreum_A12_bc58__testmultiplegenomes.RAST.CDS.3991 | -
XPPT: xanthine phosphoribosyltransferase | 5-Phospho-alpha-D-ribose 1-diphosphate + Xanthine -> Diphosphate + Xanthosine 5-phosphate | cytosol | 2.4.2.22, 2.4.2.8 | Photobacterium_phosphoreum_A12_bc58__testmultiplegenomes.RAST.CDS.1408 | -
PUNP3: Purine-Nucleoside Phosphorylase (Guanosine) | Guanosine + phosphate <-> Guanine + alpha-D-Ribose 1-phosphate | cytosol | 2.4.2.1, 2.4.2.15 | Photobacterium_phosphoreum_A12_bc58__testmultiplegenomes.RAST.CDS.1219 or Photobacterium_phosphoreum_A12_bc58__testmultiplegenomes.RAST.CDS.3110 or Photobacterium_phosphoreum_A12_bc58__testmultiplegenomes.RAST.CDS.3371 or Photobacterium_phosphoreum_A12_bc58__testmultiplegenomes.RAST.CDS.3871 | -
AP5AH: Ap5A hydrolase | P1,P5-Bis(5-adenosyl) pentaphosphate + H2O -> ADP + ATP + 2 H+ | cytosol | 3.6.1.61 | Photobacterium_phosphoreum_A12_bc58__testmultiplegenomes.RAST.CDS.970 | -
NTD11: 5-Nucleotidase (IMP) | H2O + IMP -> Inosine + phosphate | cytosol | 3.1.3.5, 3.1.3.99 | Photobacterium_phosphoreum_A12_bc58__testmultiplegenomes.RAST.CDS.48 or (Photobacterium_phosphoreum_A12_bc58__testmultiplegenomes.RAST.CDS.3810 or Photobacterium_phosphoreum_A12_bc58__testmultiplegenomes.RAST.CDS.2919 or Photobacterium_phosphoreum_A12_bc58__testmultiplegenomes.RAST.CDS.3254 or Photobacterium_phosphoreum_A12_bc58__testmultiplegenomes.RAST.CDS.4836 or Photobacterium_phosphoreum_A12_bc58__testmultiplegenomes.RAST.CDS.3811 or Photobacterium_phosphoreum_A12_bc58__testmultiplegenomes.RAST.CDS.2920 or Photobacterium_phosphoreum_A12_bc58__testmultiplegenomes.RAST.CDS.3255) or (Photobacterium_phosphoreum_A12_bc58__testmultiplegenomes.RAST.CDS.561 or Photobacterium_phosphoreum_A12_bc58__testmultiplegenomes.RAST.CDS.48 or Photobacterium_phosphoreum_A12_bc58__testmultiplegenomes.RAST.CDS.1295) | -
r0119: Guanosine 5-Triphosphate Pyrophosphohydrolase | GTP + H2O -> GMP + H+ + Diphosphate | cytosol | - | Photobacterium_phosphoreum_A12_bc58__testmultiplegenomes.RAST.CDS.56 | -